A KEGG organism pathway
Organism: Marinobacter similis (Prokaryotes > Bacteria > other Gammaproteobacteria > Marinobacter)
Genes are placed on KEGG's reference pathway by orthology. The organism may not use every step.

## Reactions
- Phenylacetic acid => Phenylacetyl-CoA. ATP + Phenylacetic acid + CoA <=> AMP + Diphosphate + Phenylacetyl-CoA (R02539, EC 6.2.1.30). Catalysed by phenylacetate-CoA ligase: AU14_01045.
- 5-Carboxy-2-pentenoyl-CoA => (3S)-3-Hydroxyadipyl-CoA. 5-Carboxy-2-pentenoyl-CoA + H2O <=> (3S)-3-Hydroxyadipyl-CoA (R06942, EC 4.2.1.17). Catalysed by enoyl-CoA hydratase: AU14_15340.
- Phenylpyruvate <=> L-Phenylalanine. L-Phenylalanine + 2-Oxoglutarate <=> Phenylpyruvate + L-Glutamate (R00694, EC 2.6.1.9). Catalysed by histidinol-phosphate aminotransferase: AU14_12400.
- 2-Phenylacetamide => Phenylacetic acid. 2-Phenylacetamide + H2O <=> Phenylacetic acid + Ammonia (R02540, EC 3.5.1.4). Catalysed by amidase: AU14_14785.
- L-Phenylalanine => 2-Phenylacetamide. L-Phenylalanine + Oxygen <=> 2-Phenylacetamide + CO2 (R00698, EC 1.11.1.21). Catalysed by catalase-peroxidase: AU14_11005.

The pathway described above: Phenylalanine metabolism - Marinobacter similis
KEGG pathway msx00360
Class: Metabolism > Amino acid metabolism
